D-xylose degradation in Saitoella complicata NRRL Y-17804

Class: Carbohydrate metabolism. Proteins placed by automatic annotation (unreviewed entries).

Other members. Genes: G7K_0926-t1 (A0A0E9NA78)
